Glycerolipid metabolism - Streptomyces xanthii
KEGG pathway sxn00561
Organism: Streptomyces xanthii (Prokaryotes > Bacteria > Actinomycetota > Streptomyces)
Projected from a reference pathway through KEGG orthologs, so not all of it need apply to this organism.
Class: Metabolism > Lipid metabolism

## Reactions
- 1-Acyl-sn-glycerol 3-phosphate => Phosphatidate. Phosphatidate + CoA <=> 1-Acyl-sn-glycerol 3-phosphate + Acyl-CoA (R02241, EC 2.3.1.51). Catalysed by 1-acyl-sn-glycerol-3-phosphate acyltransferase: IAG42_26010, IAG42_28075, IAG42_29270, IAG42_30850, IAG42_10195.
- 1,2-Diacyl-sn-glycerol => Triacylglycerol. Triacylglycerol + CoA <=> 1,2-Diacyl-sn-glycerol + Acyl-CoA (R02251, EC 2.3.1.20). Catalysed by wax synthase / diacylglycerol O-acyltransferase: IAG42_04440.
- sn-Glycerol 3-phosphate => Glycerol. sn-Glycerol 3-phosphate + H2O <=> Glycerol + Orthophosphate (R00841, EC 3.1.3.21). Catalysed by glycerol-1-phosphatase: IAG42_27915.
- Glycerol => sn-Glycerol 3-phosphate. ATP + Glycerol <=> ADP + sn-Glycerol 3-phosphate (R00847, EC 2.7.1.30). Catalysed by glycerol kinase: glpK (IAG42_28800), glpK (IAG42_30095).
- 1,2-Diacyl-sn-glycerol => Phosphatidate. ATP + 1,2-Diacyl-sn-glycerol <=> ADP + Phosphatidate (R02240, EC 2.7.1.107). Catalysed by diacylglycerol kinase (ATP): IAG42_28950.
- Glycerone => Glycerone phosphate. Phosphoenolpyruvate + Glycerone <=> Pyruvate + Glycerone phosphate (R01012, EC 2.7.1.121). Catalysed by phosphoenolpyruvate---glycerone phosphotransferase subunit DhaK: dhaK (IAG42_32135); phosphoenolpyruvate---glycerone phosphotransferase subunit DhaL: dhaL (IAG42_32130); phosphoenolpyruvate---glycerone phosphotransferase subunit DhaM: IAG42_32125.
- D-Glyceraldehyde <=> D-Glycerate. D-Glyceraldehyde + NAD+ + H2O <=> D-Glycerate + NADH + H+ (R01752, EC 1.2.1.3). Catalysed by aldehyde dehydrogenase (NAD+): IAG42_19505, IAG42_24980, IAG42_28415, IAG42_03465, IAG42_13135.
- D-Glycerate => 2-Phospho-D-glycerate. D-Glycerate + ATP <=> 2-Phospho-D-glycerate + ADP (R08572, EC 2.7.1.165). Catalysed by glycerate 2-kinase: IAG42_06435.
- Glycerol <=> D-Glyceraldehyde. Glycerol + NADP+ <=> D-Glyceraldehyde + NADPH + H+ (R01041, EC 1.1.1.2). Catalysed by alcohol dehydrogenase (NADP+): IAG42_12990.
